Amino Acid Metabolism in Ktedonobacter racemifer DSM 44963 SOSP1 21
Subsystem of EMBL GEMs Ktedonobacter racemifer DSM 44963 SOSP1 21, a genome-scale metabolic model of Ktedonobacter racemifer DSM 44963 SOSP1 21. It holds 4 reactions and 6 genes.
The model file names no subsystems; reactions are grouped by the subsystem or pathway that their identifiers have in BiGG, VMH, KEGG or MetaCyc, so a group may be only a fragment of its pathway.

1. Phenylacetate-CoA ligase (hydroxyphenylacetate) (PACCOAL2), EC 6.2.1.-
   ATP + Coenzyme A + 4-Hydroxyphenylacetate => AMP + Diphosphate + 4 Hydroxyphenylacetyl CoA C29H42N7O18P3S  (cytosol)
   Genes: WP_007905643.1 or WP_007922354.1

2. Phenylacetate-CoA ligase (indoleacetate) (PACCOAL3)
   ATP + Coenzyme A + Indole 3 acetate => AMP + Diphosphate + S-2-(indol-3-yl)acetyl-CoA  (cytosol)
   Genes: WP_007905643.1 or WP_007922354.1

3. Pyridoxal-5-phosphate synthase (PLPS)
   Glyceraldehyde 3-phosphate + L-Glutamine + Alpha-D-Ribose 5-phosphate => L-Glutamate + H+ + 3 H2O + Phosphate + Pyridoxal 5'-phosphate  (cytosol)
   Genes: WP_007913303.1 and WP_007913306.1

4. Ornithine transacetylase (ORNTAC), EC 2.3.1.35
   N2-Acetyl-L-ornithine + L-Glutamate <=> N-Acetyl-L-glutamate + Ornithine  (cytosol)
   Genes: WP_007908354.1 or WP_083814566.1